Biotin metabolism - Glutamicibacter creatinolyticus
KEGG pathway gcr00780
Organism: Glutamicibacter creatinolyticus (Prokaryotes > Bacteria > Actinomycetota > Glutamicibacter)
The steps and any description are KEGG's general ones. This genome's genes are matched to them by orthology.
Class: Metabolism > Metabolism of cofactors and vitamins

## Biotin biosynthesis, pimeloyl-ACP/CoA => biotin (module M00123, complete in this genome)
(1) Pimeloyl-[acyl-carrier protein] => 8-Amino-7-oxononanoate. Pimeloyl-[acyl-carrier protein] + L-Alanine <=> 8-Amino-7-oxononanoate + Acyl-carrier protein + CO2 (R10124, EC 2.3.1.47). Catalysed by 8-amino-7-oxononanoate synthase: GcLGCM259_2430.
(2) New starting compound: Pimeloyl-CoA => 8-Amino-7-oxononanoate. Pimeloyl-CoA + L-Alanine <=> 8-Amino-7-oxononanoate + CoA + CO2 (R03210, EC 2.3.1.47). Catalysed by 8-amino-7-oxononanoate synthase: GcLGCM259_2430.
(3) 8-Amino-7-oxononanoate => 7,8-Diaminononanoate. S-Adenosyl-L-methionine + 8-Amino-7-oxononanoate <=> S-Adenosyl-4-methylthio-2-oxobutanoate + 7,8-Diaminononanoate (R03231, EC 2.6.1.62). Catalysed by adenosylmethionine---8-amino-7-oxononanoate aminotransferase: bioA_1 (GcLGCM259_2431).
(4) 7,8-Diaminononanoate => Dethiobiotin. ATP + 7,8-Diaminononanoate + CO2 <=> ADP + Orthophosphate + Dethiobiotin (R03182, EC 6.3.3.3). Catalysed by dethiobiotin synthetase: GcLGCM259_2428.
(5) Dethiobiotin => Biotin. Dethiobiotin + Sulfur donor + 2 S-Adenosyl-L-methionine + 2 e- + 2 H+ <=> Biotin + 2 L-Methionine + 2 5'-Deoxyadenosine (R01078, EC 2.8.1.6). Catalysed by biotin synthase: bioB (GcLGCM259_2432).

## Further reactions
Malonyl-[acp] methyl ester => 3-Ketoglutaryl-[acp] methyl ester. Malonyl-[acp] methyl ester + Malonyl-[acyl-carrier protein] <=> 3-Ketoglutaryl-[acp] methyl ester + CO2 + Acyl-carrier protein (R10115, EC 2.3.1.179). Catalysed by 3-oxoacyl-[acyl-carrier-protein] synthase II: fabF (GcLGCM259_1298), GcLGCM259_1773.
3-Ketoglutaryl-[acp] methyl ester => 3-Hydroxyglutaryl-[acp] methyl ester. 3-Ketoglutaryl-[acp] methyl ester + NADPH + H+ <=> 3-Hydroxyglutaryl-[acp] methyl ester + NADP+ (R10116, EC 1.1.1.100). Catalysed by 3-oxoacyl-[acyl-carrier protein] reductase: ped (GcLGCM259_0243), GcLGCM259_1376, GcLGCM259_1391, GcLGCM259_2624.
Glutaryl-[acp] methyl ester => 3-Ketopimeloyl-[acp] methyl ester. Glutaryl-[acp] methyl ester + Malonyl-[acyl-carrier protein] <=> 3-Ketopimeloyl-[acp] methyl ester + CO2 + Acyl-carrier protein (R10119, EC 2.3.1.179). Catalysed by 3-oxoacyl-[acyl-carrier-protein] synthase II: fabF, GcLGCM259_1773.
3-Ketopimeloyl-[acp] methyl ester => 3-Hydroxypimeloyl-[acp] methyl ester. 3-Ketopimeloyl-[acp] methyl ester + NADPH + H+ <=> 3-Hydroxypimeloyl-[acp] methyl ester + NADP+ (R10120, EC 1.1.1.100). Catalysed by 3-oxoacyl-[acyl-carrier protein] reductase: ped, GcLGCM259_1376, GcLGCM259_1391, GcLGCM259_2624.
8-Amino-7-(carboxyamino)nonanoate => Dethiobiotin. 8-Amino-7-(carboxyamino)nonanoate + ATP <=> Dethiobiotin + ADP + Orthophosphate (R12934, EC 6.3.3.3). Catalysed by dethiobiotin synthetase: GcLGCM259_2428.
Biotin => Biotinyl-5'-AMP. ATP + Biotin <=> Diphosphate + Biotinyl-5'-AMP (R01074, EC 6.3.4.15). Catalysed by BirA family transcriptional regulator, biotin operon repressor / biotin---[acetyl-CoA-carboxylase] ligase: GcLGCM259_0677.
Biotinyl-5'-AMP => Holo-[carboxylase]. Biotinyl-5'-AMP + Apo-[carboxylase] <=> AMP + Holo-[carboxylase] (R05145, EC 6.3.4.15). Catalysed by BirA family transcriptional regulator, biotin operon repressor / biotin---[acetyl-CoA-carboxylase] ligase: GcLGCM259_0677.

## Modules complete in this genome
Biotin biosynthesis, pimeloyl-ACP/CoA => biotin (M00123)
